Methane metabolism in Lyngbya sp. PCC 8106
Subsystem of Lyngbya_sp__PCC_8106_net_KBase_model (jackmeersman/ComputationalBiologyResearch), a genome-scale metabolic model of Lyngbya sp. PCC 8106. It holds 4 reactions and 6 genes.
The model file names no subsystems; reactions are grouped by the subsystem or pathway that their identifiers have in BiGG, VMH, KEGG or MetaCyc, so a group may be only a fragment of its pathway.

1. S-(hydroxymethyl)glutathione dehydrogenase, EC 1.-.-.-, 1.1.1.284
   NAD + S-(Hydroxymethyl)glutathione ⇌ NADH + H+ + S-Formylglutathione  (cytosol_0)
   Genes: kb|g.761.peg.1888

2. ATP:D-fructose-6-phosphate 1-phosphotransferase, EC 2.7.1.11
   ATP + D-fructose-6-phosphate ⇌ ADP + H+ + D-fructose-1,6-bisphosphate  (cytosol_0)
   Genes: kb|g.761.peg.1671

3. D-Fructose-1,6-bisphosphate 1-phosphohydrolase, EC 3.1.3.11
   H2O + D-fructose-1,6-bisphosphate → Phosphate + D-fructose-6-phosphate  (cytosol_0)
   Genes: ((kb|g.761.peg.1188)) or ((kb|g.761.peg.0))

4. D fructose 1 6 bisphosphate D glyceraldehyde 3 phosphate lyase glycerone phosphate forming, EC 4.1.2.13
   D-fructose-1,6-bisphosphate ⇌ Glycerone-phosphate + Glyceraldehyde3-phosphate  (cytosol_0)
   Genes: ((kb|g.761.peg.448)) or ((kb|g.761.peg.4037))